L-leucine biosynthesis in Aspergillus aculeatus ATCC 16872

Class: Amino-acid biosynthesis. Proteins placed by automatic annotation (unreviewed entries).

Sub-pathway: L-leucine from 3-methyl-2-oxobutanoate
Step 2 of 4: 3-isopropylmalate dehydratase (EC 4.2.1.33). Genes: ASPACDRAFT_58773 (A0A1L9X1Z9)
  (2R,3S)-3-isopropylmalate = (2S)-2-isopropylmalate [RHEA:32287]
Step 3 of 4: 3-isopropylmalate dehydrogenase (EC 1.1.1.85). Genes: ASPACDRAFT_51504 (A0A1L9X073), ASPACDRAFT_109189 (A0A1L9X7V7)
  (2R,3S)-3-isopropylmalate + NAD(+) = 4-methyl-2-oxopentanoate + CO2 + NADH [RHEA:32271]
